Lysine biosynthesis in Staphylothermus hellenicus DSM 12710

Genome GCF_000092465.1 (Crenarchaeota); 2 of 12 orthologous groups present.

- ARO8, 2-aminoadipate aminotransferase (COG1167; EC 2.6.1.39): SHELL_RS05375 (WP_148677276.1, 405 aa)
- LysX, LysW-2-aminoadipate ligase (COG0189; EC 6.3.2.43): SHELL_RS00235 (WP_013142393.1, 312 aa)
Not found in this genome: MetL1 (COG0527), Asd (COG0136), DapA (COG0329), DapB (COG0289), DapD (COG2171), AbgB (COG1473), DapF (COG0253), LysA (COG0019), Lys2b (COG3320), Saccharopine reductase (COG1748)
